Propanoate degradation in Thiocystis violascens DSM 198

Class: Organic acid metabolism. Proteins placed by automatic annotation (unreviewed entries).

Member: aconitate hydratase (EC 4.2.1.3); 2-methylcitrate dehydratase (EC 4.2.1.79). Genes: Thivi_3242 (I3YDP9)
  citrate = D-threo-isocitrate [RHEA:10336]
  (2S,3S)-2-methylcitrate = 2-methyl-cis-aconitate + H2O [RHEA:17725]
Member: methylisocitrate lyase (EC 4.1.3.30). Genes: prpB (Thivi_3240, I3YDP7)
  (2S,3R)-3-hydroxybutane-1,2,3-tricarboxylate = pyruvate + succinate [RHEA:16809]
